Organism: Aliiruegeria lutimaris. Proteins placed by automatic annotation (unreviewed entries).

Sub-pathway: 5-phospho-alpha-D-ribose 1-diphosphate from D-ribose 5-phosphate (route I)
Step 1 of 1: ribose-phosphate diphosphokinase (EC 2.7.6.1). Genes: prs (SAMN04488026_104218, A0A1G9C5Z5)
  D-ribose 5-phosphate + ATP = 5-phospho-alpha-D-ribose 1-diphosphate + AMP + H(+) [RHEA:15609]

Sub-pathway: 5-phospho-alpha-D-ribose 1-diphosphate from D-ribose 5-phosphate (route II)
Step 3 of 3: ribose 1,5-bisphosphate phosphokinase (EC 2.7.4.23). Genes: phnN (SAMN04488026_10416, A0A1G9BW16)
  alpha-D-ribose 1,5-bisphosphate + ATP = 5-phospho-alpha-D-ribose 1-diphosphate + ADP [RHEA:20109]

Not placed at a step:
Member: phosphopentomutase (EC 5.4.2.7). Genes: deoB (SAMN04488026_105127, A0A1G9EAX4)
  alpha-D-ribose 1-phosphate = D-ribose 5-phosphate [RHEA:18793]
  2-deoxy-alpha-D-ribose 1-phosphate = 2-deoxy-D-ribose 5-phosphate [RHEA:27658]

Pathway: 5-phospho-alpha-D-ribose 1-diphosphate biosynthesis (metabolic intermediate biosynthesis) in Aliiruegeria lutimaris.
